Ubiquinone biosynthesis in Leptocoma aspasia

Class: Cofactor biosynthesis. Proteins placed by automatic annotation (unreviewed entries).

Member: 4-hydroxybenzoate polyprenyltransferase (EC 2.5.1.39). Genes: Ubiad1 (LEPASP_R10731, A0A7L0UW93)
  all-trans-decaprenyl diphosphate + 4-hydroxybenzoate = 4-hydroxy-3-(all-trans-decaprenyl)benzoate + diphosphate [RHEA:44564]
  menadiol + (2E,6E,10E)-geranylgeranyl diphosphate = menaquinol-4 + diphosphate [RHEA:74083]
Other members. Genes: Coq9 (LEPASP_R11386, A0A7L0UYX5), Coq8a (LEPASP_R02774, A0A7L0V8T7)
